Oxidative phosphorylation in Clavibacter michiganensis subsp. michiganensis

Class: Energy metabolism. Proteins placed by automatic annotation (unreviewed entries).

Member: cytochrome-c oxidase (EC 7.1.1.9). Genes: ctaD (CMMCAS07_11510, A0A251XHJ1)
  4 Fe(II)-[cytochrome c] + O2 + 8 H(+)(in) = 4 Fe(III)-[cytochrome c] + 2 H2O + 4 H(+)(out) [RHEA:11436]
